Transport, Outer Membrane in Sulfitobacter noctilucae NB 68
Subsystem of EMBL GEMs Sulfitobacter noctilucae NB 68, a genome-scale metabolic model of Sulfitobacter noctilucae NB 68. It holds 19 reactions and 5 genes.
The model file names no subsystems; reactions are grouped by the subsystem or pathway that their identifiers have in BiGG, VMH, KEGG or MetaCyc, so a group may be only a fragment of its pathway.

1. 2-oxobutanoate transport via diffusion (extracellular to periplasm) (2OBUTtex)
   2-Oxobutanoate [extracellular space] ⇌ 2-Oxobutanoate [periplasm]
   Genes: WP_025051112.1 or WP_037971003.1

2. 4-hydroxybenzaldehyde transport via diffusion (extracellular to periplasm) (4HBALDtex)
   4-Hydroxybenzaldehyde [extracellular space] ⇌ 4-Hydroxybenzaldehyde [periplasm]
   Genes: WP_025051112.1 or WP_037971003.1

3. Arsenate transporter (extracellular to periplasm) (ASO4tex)
   Arsenate [extracellular space] ⇌ Arsenate [periplasm]
   Genes: WP_025051112.1 or WP_037971003.1

4. Catechol transport via diffusion  extracellular to periplasm (CATECHOLtex)
   Catechol [extracellular space] ⇌ Catechol [periplasm]

5. Fe-enterobactin transport via ton system (extracellular) (FEENTERtonex)
   Fe-enterobactin [extracellular space] + H+ [periplasm] → H+ [cytosol] + Fe-enterobactin [periplasm]

6. Ferulate transport via diffusion  extracellular to periplasm (FERtex)
   Ferulate [extracellular space] ⇌ Ferulate [periplasm]

7. Guanine transport via diffusion (extracellular to periplasm) (GUAtex)
   Guanine [extracellular space] ⇌ Guanine [periplasm]
   Genes: WP_025051112.1 or WP_037971003.1

8. Bicarbonate transport via diffusion (extracellular to periplasm) (HCO3tex)
   Bicarbonate [extracellular space] ⇌ Bicarbonate [periplasm]

9. 4-hydroxyphenylacetate transport via diffusion (extracellular to periplasm) (HPAtex)
   4-Hydroxyphenylacetate [extracellular space] ⇌ 4-Hydroxyphenylacetate [periplasm]

10. Isobutyrate transport via diffusion (extracellular to periplasm) (IBTtex)
   Isobutyrate [extracellular space] ⇌ Isobutyrate [periplasm]
   Genes: WP_025051112.1 or WP_037971003.1

11. KDO(2)-lipid IV A transport via vector (periplasm to extracellular) (K2L4Atex)
   KDO(2)-lipid IV(A) [periplasm] → KDO(2)-lipid IV(A) [extracellular space]

12. Oxalate:Formate antiporter (extracellular to periplasm) (OXFOtex)
   Oxalate [extracellular space] ⇌ Oxalate [periplasm]
   Genes: WP_025051112.1 or WP_037971003.1

13. Salmochelin S4 Fe III transport via ton system extracellular (SALCHS4FEtonex)
   H+ [periplasm] + Salmochelin-S4-Fe-III [extracellular space] → H+ [cytosol] + Salmochelin-S4-Fe-III [periplasm]

14. Toluene  outer membrane porin transport (TOLtex)
   Toluene [extracellular space] ⇌ Toluene [periplasm]
   Genes: WP_025051112.1 or WP_037971003.1

15. Vanillate transport via diffusion  extracellular to periplasm (VANLTtex)
   Vanillate [extracellular space] ⇌ Vanillate [periplasm]

16. Novobiocin transport via diffusion (extracellular to periplasm) (NOVBCNtex)
   Novobiocin [extracellular space] ⇌ Novobiocin [periplasm]
   Genes: none (spontaneous)

17. Novobiocin transport via TolC system (NOVBCNtpp)
   H+ [periplasm] + Novobiocin [periplasm] → H+ [cytosol] + Novobiocin [extracellular space]
   Genes: WP_025052281.1 and WP_025053471.1 and WP_052862682.1

18. Rifampin transport via diffusion (extracellular to periplasm) (RFAMPtex)
   Rifampin [extracellular space] ⇌ Rifampin [periplasm]
   Genes: none (spontaneous)

19. Rifampin transport via TolC system (RFAMPtpp)
   H+ [periplasm] + Rifampin [periplasm] → H+ [cytosol] + Rifampin [extracellular space]
   Genes: WP_025052281.1 and WP_025053471.1 and WP_052862682.1